Two-component system - Ferrimonas balearica
KEGG pathway fbl02020
Organism: Ferrimonas balearica (Prokaryotes > Bacteria > other Gammaproteobacteria > Ferrimonas)
Derived from the reference map by orthology, which does not show that the pathway is active here.
Class: Environmental Information Processing > Signal transduction

Interactions and regulation (reference wiring, genes placed by orthology)
Key: -> activation, -| inhibition, => induced expression, =| repressed expression, --- binding, -+- dissociation, ..> indirect effect, -/- lost interaction, ... state change.
Orthophosphate is linked to Fbal_2798 [phoR] (relation type not given)
Fbal_2798 [phoR] -> Fbal_2799 [phoB] (phosphorylation)
Fbal_2799 [phoB] => Fbal_1817 [ALP]/Fbal_1247 [ALP]
Nitrate/Nitrite is linked to Fbal_3384 [narQ] (relation type not given)
Fbal_3384 [narQ] -> Fbal_3385 [narP] (phosphorylation)
Magnesium cation is linked to Fbal_2142 [phoQ] (relation type not given)
Fbal_2142 [phoQ] -> Fbal_2141 [phoP] (phosphorylation)
Polymyxin B is linked to Fbal_2142 [phoQ] (relation type not given)
Potassium cation is linked to Fbal_0209 [envZ] (relation type not given)
Fbal_0209 [envZ] -> Fbal_0208 [ompR] (phosphorylation)
Fbal_0084 [cpxA] -> Fbal_0085 [cpxR] (phosphorylation)
D-Glucose is linked to Fbal_0976 [rcsF] (relation type not given)
Fbal_0859 [csrA] => Fbal_0840 [barA]
Fbal_0840 [barA] -> Fbal_2215 [uvrY] (phosphorylation)
Trimethylamine N-oxide is linked to Fbal_2432 [torS] (relation type not given)
Fbal_2432 [torS] -> Fbal_2434 [torR] (phosphorylation)
Fbal_2434 [torR] => Fbal_2195 [torC]; Fbal_2194 [torA]; Fbal_2193 [torD]
L-Noradrenaline/L-Adrenaline -> Fbal_0709 [qseC]
Fbal_0950 [glnD] -> Fbal_0795 [glnB]
Fbal_0795 [glnB] -> Fbal_0089 [glnL]
Fbal_0089 [glnL] -> Fbal_0088 [glnG] (phosphorylation)
Fbal_0088 [glnG] => Fbal_0091 [glnA]/Fbal_1136 [glnA]/Fbal_1137 [glnA]
Nitrogen is linked to Fbal_0089 [glnL] (relation type not given)
Fbal_1803 [atoC] => Fbal_1018 [ACAT]
Fbal_3442 [rpoN] => Fbal_0364 [pilA]
L-Noradrenaline/L-Adrenaline is linked to Fbal_0709 [qseC] (relation type not given)
the complex of Fbal_1055 [cheA] + Fbal_3510 [aer] group (Fbal_3510 [aer], Fbal_0916 [aer], Fbal_0884 [mcp], Fbal_2691 [mcp], Fbal_2692 [mcp], Fbal_1697 [mcp], Fbal_0701 [mcp], Fbal_2446 [mcp], Fbal_2425 [mcp], Fbal_2676 [mcp], Fbal_2853 [mcp], Fbal_3527 [mcp], Fbal_3365 [mcp], Fbal_3185 [mcp]) + Fbal_1059 [cheW]/Fbal_1060 [cheW] -> Fbal_1053 [cheY]; Fbal_1056 [cheB]; Fbal_2667 [cheV]/Fbal_0104 [cheV] (phosphorylation)
Fbal_1056 [cheB] -| Fbal_3510 [aer] group (demethylation)
Fbal_2666 [cheR] -> Fbal_3510 [aer] group (methylation)
Tetrathionate is linked to Fbal_3635 [ttrS]/Fbal_2897 [ttrS] (relation type not given)
Fbal_3635 [ttrS]/Fbal_2897 [ttrS] -> Fbal_3634 [ttrR] (phosphorylation)
Fbal_1031 [flrA] => Fbal_1032 [flrB]
Fbal_1032 [flrB] -> Fbal_1033 [flrC]/Fbal_2327 [flrC] (phosphorylation)
Fbal_3442 [rpoN] => Fbal_1032 [flrB]
Fbal_1504 [regB] -> Fbal_1503 [regA] (phosphorylation)
Fbal_1503 [regA] => Fbal_0807 [CYC]; Fbal_3421 [UQCRFS1]; Fbal_3420 [CYTB]; Fbal_3419 [CYC1]; Fbal_1903 [ccoN]; Fbal_1904 [ccoO]; Fbal_1905 [ccoQ]; Fbal_1906 [ccoP]; Fbal_2695 [cydA]; Fbal_2694 [cydB]; Fbal_2693 [cydX]
Fbal_2669 [flgM] -| Fbal_1052 [fliA]/Fbal_2297 [fliA]

Genes
Fbal_2798: PAS/PAC sensor signal transduction histidine kinase [K07636; EC 2.7.13.3]
Fbal_2799: two component transcriptional regulator, winged helix family [K07657]
Fbal_1817: Alkaline phosphatase [K01077; EC 3.1.3.1]
Fbal_1247: Alkaline phosphatase [K01077; EC 3.1.3.1]
Fbal_1801: Alkaline phosphatase [K01113; EC 3.1.3.1]
Fbal_2797: phosphate ABC transporter substrate-binding protein, PhoT family [K02040]
Fbal_2384: phosphate ABC transporter substrate-binding protein, PhoT family [K02040]
Fbal_2142: integral membrane sensor signal transduction histidine kinase [K07637; EC 2.7.13.3]
Fbal_2141: two component transcriptional regulator, winged helix family [K07660]
Fbal_0209: integral membrane sensor signal transduction histidine kinase [K07638; EC 2.7.13.3]
Fbal_0208: two component transcriptional regulator, winged helix family [K07659]
Fbal_0084: integral membrane sensor signal transduction histidine kinase [K07640; EC 2.7.13.3]
Fbal_0085: two component transcriptional regulator, winged helix family [K07662]
Fbal_3066: efflux transporter, RND family, MFP subunit [K07799]
Fbal_0162: efflux transporter, RND family, MFP subunit [K07798]
Fbal_0163: heavy metal efflux pump, CzcA family [K07787]
Fbal_0709: ATP-binding region ATPase domain protein [K07645; EC 2.7.13.3]
Fbal_1025: flagellin domain protein [K02406]
Fbal_1026: flagellin domain protein [K02406]
Fbal_2303: flagellin domain protein [K02406]
Fbal_1052: RNA polymerase, sigma 28 subunit, SigD/FliA/WhiG [K02405]
Fbal_2297: RNA polymerase, sigma 28 subunit, SigD/FliA/WhiG [K02405]
Fbal_0877: MotA/TolQ/ExbB proton channel [K02556]
Fbal_2296: MotA/TolQ/ExbB proton channel [K02556]
Fbal_2432: multi-sensor hybrid histidine kinase [K07647; EC 2.7.13.3]
Fbal_2434: two component transcriptional regulator, winged helix family [K07772]
Fbal_2195: trimethylamine-N-oxide reductase c-type cytochrome TorC [K03532]
Fbal_2194: trimethylamine-N-oxide reductase TorA [K07811; EC 1.7.2.3]
Fbal_2193: cytoplasmic chaperone TorD family protein [K03533]
Fbal_0662: two component transcriptional regulator, winged helix family [K07773]
Fbal_0192: cytochrome oxidase assembly [K02259; EC 1.17.99.9]
Fbal_0001: chromosomal replication initiator protein DnaA [K02313]
Fbal_2164: D-Ala-D-Ala dipeptidase [K08641; EC 3.4.13.22]
Fbal_0410: anaerobic c4-dicarboxylate antiporter, Dcu family [K07792]
Fbal_1754: NAD-dependent malic enzyme [K00027; EC 1.1.1.38]
Fbal_1484: ABC transporter related protein [K09697; EC 7.2.2.4]
Fbal_1485: ABC-type Na+ efflux pump, permease component [K09696]
Fbal_3384: integral membrane sensor signal transduction histidine kinase [K07674; EC 2.7.13.3]
Fbal_3385: two component transcriptional regulator, LuxR family [K07685]
Fbal_0976: lipoprotein, putative [K06080]
Fbal_0840: multi-sensor hybrid histidine kinase [K07678; EC 2.7.13.3]
Fbal_2215: two component transcriptional regulator, LuxR family [K07689]
Fbal_0859: carbon storage regulator, CsrA [K03563]
Fbal_3195: P pilus assembly protein, chaperone PapD [K07346]
Fbal_3194: fimbrial biogenesis outer membrane usher protein [K07347]
Fbal_2353: conserved hypothetical protein [K02651]
Fbal_2350: Flp pilus assembly protein CpaB [K02279]
Fbal_2349: type II and III secretion system protein [K02280]
Fbal_2344: Flp pilus assembly protein ATPase CpaE [K02282]
Fbal_2343: type II secretion system protein E [K02283; EC 7.4.2.8]
Fbal_2342: Type II secretion system F domain protein [K12510]
Fbal_2341: Type II secretion system F domain protein [K12511]
Fbal_0950: UTP-GlnB uridylyltransferase, GlnD [K00990; EC 2.7.7.59]
Fbal_0795: nitrogen regulatory protein P-II [K04751]
Fbal_0089: signal transduction histidine kinase, nitrogen specific, NtrB [K07708; EC 2.7.13.3]
Fbal_0088: nitrogen metabolism transcriptional regulator, NtrC, Fis family [K07712]
Fbal_0091: L-glutamine synthetase [K01915; EC 6.3.1.2]
Fbal_1136: Glutamate--putrescine ligase [K01915; EC 6.3.1.2]
Fbal_1137: L-glutamine synthetase [K01915; EC 6.3.1.2]
Fbal_1803: two component, sigma54 specific, transcriptional regulator, Fis family [K07714]
Fbal_1018: acetyl-CoA acetyltransferase [K00626; EC 2.3.1.9]
Fbal_3442: RNA polymerase, sigma 54 subunit, RpoN/SigL [K03092]
Fbal_0364: methylation site containing protein [K02650]
Fbal_3145: Ni/Fe-hydrogenase, b-type cytochrome subunit [K03620]
Fbal_1092: Ni/Fe-hydrogenase, b-type cytochrome subunit [K03620]
Fbal_2666: MCP methyltransferase, CheR-type [K00575; EC 2.1.1.80]
Fbal_0884: methyl-accepting chemotaxis sensory transducer [K03406]
Fbal_2691: methyl-accepting chemotaxis sensory transducer [K03406]
Fbal_2692: methyl-accepting chemotaxis sensory transducer [K03406]
Fbal_1697: methyl-accepting chemotaxis sensory transducer [K03406]
Fbal_0701: methyl-accepting chemotaxis sensory transducer [K03406]
Fbal_2446: methyl-accepting chemotaxis sensory transducer [K03406]
Fbal_2425: methyl-accepting chemotaxis sensory transducer [K03406]
Fbal_2676: methyl-accepting chemotaxis sensory transducer [K03406]
Fbal_2853: methyl-accepting chemotaxis sensory transducer [K03406]
Fbal_3527: methyl-accepting chemotaxis sensory transducer [K03406]
Fbal_3365: methyl-accepting chemotaxis sensory transducer [K03406]
Fbal_3185: methyl-accepting chemotaxis sensory transducer [K03406]
Fbal_3510: methyl-accepting chemotaxis sensory transducer with Pas/Pac sensor [K03776]
Fbal_0916: methyl-accepting chemotaxis sensory transducer with Pas/Pac sensor [K03776]
Fbal_1059: CheW protein [K03408]
Fbal_1060: CheW protein [K03408]
Fbal_1055: CheA signal transduction histidine kinase [K03407; EC 2.7.13.3]
Fbal_1053: response regulator receiver protein [K03413]
Fbal_1056: response regulator receiver modulated CheB methylesterase [K03412; EC 3.1.1.61, 3.5.1.44]
Fbal_2667: response regulator receiver modulated CheW protein [K03415]
Fbal_0104: response regulator receiver modulated CheW protein [K03415]
Fbal_3635: histidine kinase [K13040; EC 2.7.13.3]
Fbal_2897: histidine kinase [K13040; EC 2.7.13.3]
Fbal_3634: two component transcriptional regulator, LuxR family [K13041]
Fbal_1031: sigma54 specific transcriptional regulator, Fis family [K10941]
Fbal_1032: PAS/PAC sensor signal transduction histidine kinase [K10942; EC 2.7.13.3]
Fbal_1033: two component, sigma54 specific, transcriptional regulator, Fis family [K10943]
Fbal_2327: two component, sigma54 specific, transcriptional regulator, Fis family [K10943]
Fbal_3401: transcriptional regulator, Crp/Fnr family [K10914]
Fbal_2953: Glutaminase [K01425; EC 3.5.1.2]
Fbal_1504: integral membrane sensor signal transduction histidine kinase [K15011; EC 2.7.13.3]
Fbal_1503: response regulator receiver protein [K15012]
Fbal_3421: ubiquinol-cytochrome c reductase, iron-sulfur subunit [K00411; EC 7.1.1.8]
Fbal_3420: Cytochrome b/b6 domain protein [K00412]
Fbal_3419: cytochrome c1 [K00413]
Fbal_0807: cytochrome c class I [K08738]
Fbal_1903: cytochrome c oxidase, cbb3-type, subunit I [K00404; EC 7.1.1.9]
Fbal_1904: cytochrome c oxidase, cbb3-type, subunit II [K00405]
Fbal_1905: Cbb3-type cytochrome oxidase component [K00407]
Fbal_1906: cytochrome c oxidase, cbb3-type, subunit III [K00406]
Fbal_2695: cytochrome bd quinol oxidase subunit 1 apoprotein [K00425; EC 7.1.1.7]
Fbal_2694: cytochrome bd quinol oxidase subunit 2 apoprotein [K00426; EC 7.1.1.7]
Fbal_2693: cyd operon protein YbgT [K00424; EC 7.1.1.7]
Fbal_3287: type I secretion outer membrane protein, TolC family [K12340]
Fbal_0124: polysaccharide export protein [K01991]
Fbal_1069: polysaccharide export protein [K01991]
Fbal_1386: protein tyrosine phosphatase [K25307; EC 3.1.3.48]
Fbal_2669: anti-sigma-28 factor, FlgM [K02398]
